# RNA processing > RNA surveillance > mRNA deadenylation-dependent decay > mRNA deadenylation

Organism: Quercus lobata
Source: MapMan bin assignment (PLAZA 5.0)

RNA processing > RNA surveillance > mRNA deadenylation-dependent decay > mRNA deadenylation > poly(A)-specific ribonuclease (PARN) (2):
LOC115954450, LOC115957573

RNA processing > RNA surveillance > mRNA deadenylation-dependent decay > mRNA deadenylation > CCR4-NOT complex (11):
LOC115978822, LOC115971062, LOC115973632, LOC115953859, LOC115952223, QL01p035905, QL12p036739, LOC115986534, LOC115988166, QL07p024999, QL07p020343

Identifier: 16.4.2.1
Parent bin: RNA processing > RNA surveillance > mRNA deadenylation-dependent decay
Child terms with annotated genes: RNA processing > RNA surveillance > mRNA deadenylation-dependent decay > mRNA deadenylation > poly(A)-specific ribonuclease (PARN) (2); RNA processing > RNA surveillance > mRNA deadenylation-dependent decay > mRNA deadenylation > CCR4-NOT complex (11)
